Valine, leucine and isoleucine biosynthesis - Monoraphidium neglectum
KEGG pathway mng00290
Organism: Monoraphidium neglectum (Eukaryotes > Plants > Green algae > Chlorophyceae)
Genes are placed on KEGG's reference pathway by orthology. The organism may not use every step.
Class: Metabolism > Amino acid metabolism

Leucine biosynthesis, 2-oxoisovalerate => 2-oxoisocaproate (module M00432, complete in this genome):
(1) 3-Methyl-2-oxobutanoic acid + Acetyl-CoA => alpha-Isopropylmalate. alpha-Isopropylmalate + CoA <=> Acetyl-CoA + 3-Methyl-2-oxobutanoic acid + H2O (R01213, EC 2.3.3.13). Catalysed by 2-isopropylmalate synthase: MNEG_7357.
(2) alpha-Isopropylmalate <=> (2R,3S)-3-Isopropylmalate. alpha-Isopropylmalate <=> 2-Isopropylmaleate + H2O (R03968, EC 4.2.1.33). Catalysed by 3-isopropylmalate/(R)-2-methylmalate dehydratase large subunit: MNEG_14232; 3-isopropylmalate/(R)-2-methylmalate dehydratase small subunit: MNEG_0568. Then: (2R,3S)-3-Isopropylmalate <=> 2-Isopropylmaleate + H2O (R04001, EC 4.2.1.33). Catalysed by 3-isopropylmalate/(R)-2-methylmalate dehydratase large subunit: MNEG_14232; 3-isopropylmalate/(R)-2-methylmalate dehydratase small subunit: MNEG_0568.
(3) (2R,3S)-3-Isopropylmalate => 4-Methyl-2-oxopentanoate. (2R,3S)-3-Isopropylmalate + NAD+ <=> (2S)-2-Isopropyl-3-oxosuccinate + NADH + H+ (R04426, EC 1.1.1.85). Catalysed by 3-isopropylmalate dehydrogenase: MNEG_8702. Then: 4-Methyl-2-oxopentanoate + CO2 <=> (2S)-2-Isopropyl-3-oxosuccinate (R01652). Non-enzymatic.

Valine/isoleucine biosynthesis, pyruvate => valine / 2-oxobutanoate => isoleucine (module M00019, partly present):
(1) Pyruvate => (S)-2-Acetolactate. Reaction R00226. No gene is listed for this step.
(2) (S)-2-Acetolactate <=> 3-Hydroxy-3-methyl-2-oxobutanoic acid (R05071, EC 1.1.1.86). Catalysed by ketol-acid reductoisomerase: MNEG_9870.
(3) 3-Hydroxy-3-methyl-2-oxobutanoic acid <=> (R)-2,3-Dihydroxy-3-methylbutanoate. (R)-2,3-Dihydroxy-3-methylbutanoate + NADP+ <=> 3-Hydroxy-3-methyl-2-oxobutanoic acid + NADPH + H+ (R04440, EC 1.1.1.86). Catalysed by ketol-acid reductoisomerase: MNEG_9870.
* Alternative to steps 2-3: (S)-2-Acetolactate => (R)-2,3-Dihydroxy-3-methylbutanoate. (R)-2,3-Dihydroxy-3-methylbutanoate + NADP+ <=> (S)-2-Acetolactate + NADPH + H+ (R04439, EC 1.1.1.86). Catalysed by ketol-acid reductoisomerase: MNEG_9870.
(4) (R)-2,3-Dihydroxy-3-methylbutanoate => 3-Methyl-2-oxobutanoic acid. Reaction R04441. No gene is listed for this step.
(5) 3-Methyl-2-oxobutanoic acid => L-Valine. L-Valine + 2-Oxoglutarate <=> 3-Methyl-2-oxobutanoic acid + L-Glutamate (R01214, EC 2.6.1.42). Catalysed by branched-chain amino acid aminotransferase: MNEG_14696.
(6) New starting compound: 2-Oxobutanoate => (S)-2-Aceto-2-hydroxybutanoate. Reaction R08648. No gene is listed for this step.
(7) (S)-2-Aceto-2-hydroxybutanoate <=> (R)-3-Hydroxy-3-methyl-2-oxopentanoate (R05069, EC 1.1.1.86). Catalysed by ketol-acid reductoisomerase: MNEG_9870.
(8) (R)-3-Hydroxy-3-methyl-2-oxopentanoate <=> (R)-2,3-Dihydroxy-3-methylpentanoate. (R)-2,3-Dihydroxy-3-methylpentanoate + NADP+ <=> (R)-3-Hydroxy-3-methyl-2-oxopentanoate + NADPH + H+ (R05068, EC 1.1.1.86). Catalysed by ketol-acid reductoisomerase: MNEG_9870.
(9) (R)-2,3-Dihydroxy-3-methylpentanoate => (S)-3-Methyl-2-oxopentanoic acid. Reaction R05070. No gene is listed for this step.
(10) (S)-3-Methyl-2-oxopentanoic acid => L-Isoleucine. L-Isoleucine + 2-Oxoglutarate <=> (S)-3-Methyl-2-oxopentanoic acid + L-Glutamate (R02199, EC 2.6.1.42). Catalysed by branched-chain amino acid aminotransferase: MNEG_14696.

Isoleucine biosynthesis, pyruvate => 2-oxobutanoate (module M00535, partly present):
(1) Pyruvate => (R)-2-Methylmalate. Reaction R07399. No gene is listed for this step.
(2) (R)-2-Methylmalate => 2-Methylmaleate. (R)-2-Methylmalate <=> 2-Methylmaleate + H2O (R03896, EC 4.2.1.35). Catalysed by 3-isopropylmalate/(R)-2-methylmalate dehydratase large subunit: MNEG_14232; 3-isopropylmalate/(R)-2-methylmalate dehydratase small subunit: MNEG_0568.
(3) 2-Methylmaleate => D-erythro-3-Methylmalate. 2-Methylmaleate + H2O <=> D-erythro-3-Methylmalate (R03898, EC 4.2.1.35). Catalysed by 3-isopropylmalate/(R)-2-methylmalate dehydratase large subunit: MNEG_14232; 3-isopropylmalate/(R)-2-methylmalate dehydratase small subunit: MNEG_0568.
(4) D-erythro-3-Methylmalate => 2-Oxobutanoate. 2-Oxobutanoate + CO2 + NADH + H+ <=> D-erythro-3-Methylmalate + NAD+ (R00994, EC 1.1.1.85). Catalysed by 3-isopropylmalate dehydrogenase: MNEG_8702.

Further reactions:
* L-Threonine => 2-Oxobutanoate. L-Threonine <=> 2-Oxobutanoate + Ammonia (R00996, EC 4.3.1.19). Catalysed by threonine dehydratase: MNEG_6061.
* L-Leucine <=> 4-Methyl-2-oxopentanoate. L-Leucine + 2-Oxoglutarate <=> 4-Methyl-2-oxopentanoate + L-Glutamate (R01090, EC 2.6.1.42). Catalysed by branched-chain amino acid aminotransferase: MNEG_14696.

Modules complete in this genome:
* Leucine biosynthesis, 2-oxoisovalerate => 2-oxoisocaproate (M00432)
